MapMan bin: Solute transport > carrier-mediated transport > BART superfamily > AEC family
Species: Punica granatum
Database: MapMan bin assignment (PLAZA 5.0)
Identifier: 24.2.5.2
Parent bin: Solute transport > carrier-mediated transport > BART superfamily
Child terms with annotated genes: Solute transport > carrier-mediated transport > BART superfamily > AEC family > auxin efflux transporter (PIN) (16); Solute transport > carrier-mediated transport > BART superfamily > AEC family > auxin transporter (PILS) (8)

Solute transport > carrier-mediated transport > BART superfamily > AEC family > auxin efflux transporter (PIN) (16):
- PGR031G2931
- PGR042G0523
- PGR031G0997
- PGR142G3316
- PGR031G1829
- PGR044G2399
- PGR031G2365
- PGR102G2258
- PGR044G1045
- PGR119G1805
- PGR083G0012
- PGR031G0005
- PGR142G1765
- PGR119G1404
- PGR031G1834
- PGR119G1797

Solute transport > carrier-mediated transport > BART superfamily > AEC family > auxin transporter (PILS) (8):
PGR119G0613 PGR004G1380 PGR119G0706 PGR119G2522 PGR119G0282 PGR042G1070 PGR102G1873 PGR119G0524
